# Mannose type O-glycan biosynthesis - Paenibacillus graminis
KEGG pathway pgm00515
Organism: Paenibacillus graminis (Prokaryotes > Bacteria > Bacilli > Paenibacillus)
Projected from a reference pathway through KEGG orthologs, so not all of it need apply to this organism.
Class: Metabolism > Glycan biosynthesis and metabolism

[Reactions]
Dolichyl phosphate D-mannose + [Protein]-L-serine => (Man)1 (Ser/Thr)1. Dolichyl phosphate D-mannose + [Protein]-L-serine <=> Dolichyl phosphate + G13027 (R07620, EC 2.4.1.109). Catalysed by dolichyl-phosphate-mannose-protein mannosyltransferase: PGRAT_03675.
